Organism: Macaca mulatta

Ligands in cell-cell communication lists:
TNFSF10: listed by ConnectomeDB2025; inferred from the human pair; PMID 9082980, 9325248

Receptor: TNFRSF10A